FAD biosynthesis in Aminomonas paucivorans DSM 12260

Class: Cofactor biosynthesis. Proteins placed by automatic annotation (unreviewed entries).

Sub-pathway: FAD from FMN
Step 1 of 1: FAD synthase (EC 2.7.7.2); riboflavin kinase (EC 2.7.1.26). Genes: Apau_1376 (E3CZL3)
  FMN + ATP + H(+) = FAD + diphosphate [RHEA:17237]
  riboflavin + ATP = FMN + ADP + H(+) [RHEA:14357]
